# Amino acid metabolism > biosynthesis > pyruvate family > alanine

Organism: Ananas comosus
Source: MapMan bin assignment (PLAZA 5.0)

Amino acid metabolism > biosynthesis > pyruvate family > alanine > alanine aminotransferase (1):
LOC109721334

Identifier: 4.1.3.1
Parent bin: Amino acid metabolism > biosynthesis > pyruvate family
Child terms with annotated genes: Amino acid metabolism > biosynthesis > pyruvate family > alanine > alanine aminotransferase (1)
